DNA damage response > base excision repair (BER) > apurinic/apyrimidinic (AP) endonuclease activities
Magnolia biondii, MapMan bin assignment (PLAZA 5.0)

Identifier: 14.5.10
Parent bin: DNA damage response > base excision repair (BER)
Child terms with annotated genes: DNA damage response > base excision repair (BER) > apurinic/apyrimidinic (AP) endonuclease activities > AP-endonuclease (APE2) (2)

DNA damage response > base excision repair (BER) > apurinic/apyrimidinic (AP) endonuclease activities > AP-endonuclease (APE2) (2):
- MBI09_g09407_MAGBIO
- MBI09_g45348_MAGBIO
